# Starch and sucrose metabolism - Streptomyces hygroscopicus subsp. jinggangensis TL01
KEGG pathway sho00500
Organism: Streptomyces hygroscopicus subsp. jinggangensis TL01 (Prokaryotes > Bacteria > Actinomycetota > Streptomyces)
The steps and any description are KEGG's general ones. This genome's genes are matched to them by orthology.
Class: Metabolism > Carbohydrate metabolism

[Trehalose biosynthesis, D-glucose-1P => trehalose (module M00565, partly present)]
(1) D-Glucose 1-phosphate => ADP-glucose. ATP + D-Glucose 1-phosphate <=> Diphosphate + ADP-glucose (R00948, EC 2.7.7.27). Catalysed by glucose-1-phosphate adenylyltransferase: SHJGH_7602.
(2) ADP-glucose => Amylose. Reaction R02421. No gene is listed for this step.
(3) Amylose <=> Starch (R02110, EC 2.4.1.18). Catalysed by 1,4-alpha-glucan branching enzyme: SHJGH_1865, SHJGH_2486, SHJGH_6278.
(4) Starch => Maltodextrin. Starch + n H2O <=> (n+1) Maltodextrin (R11261, EC 3.2.1.68). Catalysed by isoamylase: SHJGH_1860, SHJGH_6298, SHJGH_6921.
(5) Maltodextrin <=> 1-alpha-D-[(1->4)-alpha-D-Glucosyl](n-1)-alpha-D-glucopyranoside (R01824, EC 5.4.99.15). Catalysed by (1->4)-alpha-D-glucan 1-alpha-D-glucosylmutase: SHJGH_6919.
(6) 1-alpha-D-[(1->4)-alpha-D-Glucosyl](n-1)-alpha-D-glucopyranoside => alpha,alpha-Trehalose. 1-alpha-D-[(1->4)-alpha-D-Glucosyl](n-1)-alpha-D-glucopyranoside + H2O <=> alpha,alpha-Trehalose + Maltodextrin (R11256, EC 3.2.1.141). Catalysed by maltooligosyltrehalose trehalohydrolase: SHJGH_6913.

[Glycogen degradation, glycogen => glucose-6P (module M00855, partly present)]
(1) Starch => D-Glucose 1-phosphate. Starch + Orthophosphate <=> Amylose + D-Glucose 1-phosphate (R02111, EC 2.4.1.1). Catalysed by glycogen phosphorylase: SHJGH_6282; 4-alpha-glucanotransferase: SHJGH_3915.
(2) D-Glucose 1-phosphate <=> D-Glucose 6-phosphate (R08639, EC 5.4.2.2). Catalysed by phosphoglucomutase: SHJGH_1760.

[Further reactions]
- D-Glucose 1-phosphate => UDP-glucose. UTP + D-Glucose 1-phosphate <=> Diphosphate + UDP-glucose (R00289, EC 2.7.7.9). Catalysed by UTP--glucose-1-phosphate uridylyltransferase: SHJGH_4414, SHJGH_7093.
- D-Glucose 1-phosphate => CDP-glucose. CTP + D-Glucose 1-phosphate <=> Diphosphate + CDP-glucose (R00956, EC 2.7.7.33). Catalysed by glucose-1-phosphate cytidylyltransferase: SHJGH_6755.
- D-Glucose => D-Glucose 6-phosphate. ATP + D-Glucose <=> ADP + D-Glucose 6-phosphate (R00299, EC 2.7.1.2). Catalysed by glucokinase: SHJGH_2291, SHJGH_3374, SHJGH_4594, SHJGH_7071.
- D-Glucose 6-phosphate <=> D-Fructose 6-phosphate (R00771, EC 5.3.1.9). Catalysed by glucose-6-phosphate isomerase: SHJGH_3162, SHJGH_7334.
- UDP-glucose + D-Glucose 6-phosphate => alpha,alpha'-Trehalose 6-phosphate. UDP-glucose + alpha-D-Glucose 6-phosphate <=> UDP + alpha,alpha'-Trehalose 6-phosphate (R02737, EC 2.4.1.15). Catalysed by trehalose 6-phosphate synthase: SHJGH_4590, SHJGH_7092.
- alpha,alpha'-Trehalose 6-phosphate => alpha,alpha-Trehalose. alpha,alpha'-Trehalose 6-phosphate + H2O <=> alpha,alpha-Trehalose + Orthophosphate (R02778, EC 3.1.3.12). Catalysed by trehalose 6-phosphate phosphatase: SHJGH_4591.
- alpha,alpha-Trehalose => alpha,alpha'-Trehalose 6-phosphate. alpha,alpha-Trehalose + Protein N(pi)-phospho-L-histidine <=> alpha,alpha'-Trehalose 6-phosphate + Protein histidine (R02780, EC 2.7.1.201). Catalysed by sugar PTS system EIIA component: SHJGH_2571.
- D-Glucose 1-phosphate + ADP-glucose => alpha-Maltose 1-phosphate. ADP-glucose + D-Glucose 1-phosphate <=> ADP + alpha-Maltose 1-phosphate (R11530, EC 2.4.1.342). Catalysed by alpha-maltose-1-phosphate synthase: SHJGH_7601.
- alpha-Maltose 1-phosphate => Amylose. alpha-Maltose 1-phosphate + Amylose(n) <=> Orthophosphate + Amylose(n+2) (R09994, EC 2.4.99.16). Catalysed by starch synthase (maltosyl-transferring): SHJGH_1862, SHJGH_6281.
- Cellulose => Cellobiose. Cellulose + H2O <=> Cellulose + Cellobiose (R02886, EC 3.2.1.91). Catalysed by cellulose 1,4-beta-cellobiosidase: SHJGH_7260.
- Cellobiose => D-Glucose. Cellobiose + H2O <=> 2 D-Glucose (R00306, EC 3.2.1.21). Catalysed by beta-glucosidase: SHJGH_1661, SHJGH_6398; beta-glucosidase: SHJGH_3785, SHJGH_4062, SHJGH_4067, SHJGH_7295, SHJGH_7757.
- 6-Phospho-beta-D-glucosyl-(1,4)-D-glucose => D-Glucose 6-phosphate + D-Glucose. 6-Phospho-beta-D-glucosyl-(1,4)-D-glucose + H2O <=> D-Glucose + D-Glucose 6-phosphate (R00839, EC 3.2.1.86). Catalysed by 6-phospho-beta-glucosidase: SHJGH_1407, SHJGH_3930, SHJGH_7342.
- Cellulose => Cellodextrin. Cellulose + H2O <=> Cellulose + Cellodextrin (R11307, EC 3.2.1.4). Catalysed by endoglucanase: SHJGH_0953, SHJGH_0954, SHJGH_7259, SHJGH_8145.
- Cellodextrin => Cellobiose + D-Glucose. Cellodextrin + (n-2) H2O <=> (n-2) D-Glucose + Cellobiose (R02887, EC 3.2.1.21). Catalysed by beta-glucosidase: SHJGH_1661, SHJGH_6398; beta-glucosidase: SHJGH_3785, SHJGH_4062, SHJGH_4067, SHJGH_7295, SHJGH_7757.
- Cellodextrin <=> Cellobiose (R11308, EC 3.2.1.4, 3.2.1.91). Catalysed by endoglucanase: SHJGH_0953, SHJGH_0954, SHJGH_7259, SHJGH_8145; cellulose 1,4-beta-cellobiosidase: SHJGH_7260.
- Starch <=> Dextrin + Maltose (R02112, EC 3.2.1.1). Catalysed by alpha-amylase: SHJGH_3482; maltose alpha-D-glucosyltransferase / alpha-amylase: SHJGH_1863, SHJGH_6280.
- Maltose => D-Glucose. Maltose + H2O <=> 2 D-Glucose (R00028, EC 3.2.1.20). Catalysed by alpha-glucosidase: SHJGH_2575, SHJGH_3156, SHJGH_3483, SHJGH_5064, SHJGH_7355, SHJGH_8146.
- Maltose <=> alpha,alpha-Trehalose (R01557, EC 5.4.99.16). Catalysed by maltose alpha-D-glucosyltransferase / alpha-amylase: SHJGH_1863, SHJGH_6280.
- Maltose => Maltose 6'-phosphate. Protein N(pi)-phospho-L-histidine + Maltose <=> Protein histidine + Maltose 6'-phosphate (R04111, EC 2.7.1.208). Catalysed by sugar PTS system EIIA component: SHJGH_2571.
- Maltose => D-Glucose + Amylose. Amylose + n D-Glucose <=> n Maltose (R05196, EC 2.4.1.25). Catalysed by 4-alpha-glucanotransferase: SHJGH_3915.
- Maltose => alpha-Maltose 1-phosphate. ATP + Maltose <=> ADP + alpha-Maltose 1-phosphate (R09945, EC 2.7.1.175). Catalysed by maltokinase: SHJGH_1864, SHJGH_6279.
- Maltodextrin => Maltose. Maltodextrin + H2O <=> Maltose (R11262, EC 3.2.1.1). Catalysed by alpha-amylase: SHJGH_3482; maltose alpha-D-glucosyltransferase / alpha-amylase: SHJGH_1863, SHJGH_6280.
- Sucrose => D-Glucose + D-Fructose. Sucrose + H2O <=> D-Fructose + D-Glucose (R00801, EC 3.2.1.20, 3.2.1.26). Catalysed by alpha-glucosidase: SHJGH_2575, SHJGH_3156, SHJGH_3483, SHJGH_5064, SHJGH_7355, SHJGH_8146; beta-fructofuranosidase: SHJGH_1835.
- D-Fructose => D-Fructose 6-phosphate. ATP + D-Fructose <=> ADP + D-Fructose 6-phosphate (R00760, EC 2.7.1.4). Catalysed by fructokinase: SHJGH_3178.
- Sucrose 6-phosphate => D-Fructose + D-Glucose 6-phosphate. Sucrose 6-phosphate + H2O <=> D-Fructose + D-Glucose 6-phosphate (R03921, EC 3.2.1.26). Catalysed by beta-fructofuranosidase: SHJGH_1835.
- Levan => Levanbiose. Levan + H2O <=> Levan + Levanbiose (R10784, EC 3.2.1.64). Catalysed by levanbiose-producing levanase: SHJGH_1831.
- beta-D-Glucoside => D-Glucose. beta-D-Glucoside + H2O <=> D-Glucose + ROH (R03527, EC 3.2.1.21). Catalysed by beta-glucosidase: SHJGH_1661, SHJGH_6398; beta-glucosidase: SHJGH_3785, SHJGH_4062, SHJGH_4067, SHJGH_7295, SHJGH_7757.

[Compounds on the reference map, across all species]
UDP-glucose; D-Glucose; D-Fructose 6-phosphate; Sucrose; D-Glucose 6-phosphate; D-Fructose; D-Glucose 1-phosphate; Cellobiose; Maltose; Isomaltose; Starch; Dextran; GDP-glucose; ADP-glucose; CDP-glucose; beta-D-Glucose 1-phosphate; alpha,alpha'-Trehalose 6-phosphate; Amylose; Dextrin; Cellulose; beta-D-Glucoside; 1,3-beta-D-Glucan; Cyclomaltodextrin; alpha,alpha-Trehalose; alpha-D-Glucose 1,6-bisphosphate; Levanbiose; Cellodextrin; Maltodextrin; Sucrose 6'-phosphate; Maltose 6'-phosphate; (2,1-beta-D-Fructosyl)n; 6-Phospho-beta-D-glucosyl-(1,4)-D-glucose; 3-Ketosucrose; Levan; 1-alpha-D-[(1->4)-alpha-D-Glucosyl](n-1)-alpha-D-glucopyranoside; Sucrose 6-phosphate; alpha-Maltose 1-phosphate

[Related pathways]
- Glycolysis / Gluconeogenesis; Mycolic acid biosynthesis; Amino sugar and nucleotide sugar metabolism
